Fatty Acid Degradation in Myroides odoratus DSM 2801
Subsystem of EMBL GEMs Myroides odoratus DSM 2801, a genome-scale metabolic model of Myroides odoratus DSM 2801. It holds 3 reactions and 6 genes.
The model file names no subsystems; reactions are grouped by the subsystem or pathway that their identifiers have in BiGG, VMH, KEGG or MetaCyc, so a group may be only a fragment of its pathway.

1. Acyl-CoA dehydrogenase (butanoyl-CoA), EC 1.3.99.2
   Crotonoyl-CoA + H+ + NADH => Butanoyl-CoA + NAD+  (cytosol)
   Genes: I6I88_RS08760 or I6I88_RS15075 or I6I88_RS03905 or I6I88_RS07875

2. Acyl-CoA dehydrogenase (hexanoyl-CoA), EC 1.3.1.44
   H+ + Trans-Hex-2-enoyl-CoA + NADH => Hexanoyl-CoA (n-C6:0CoA) + NAD+  (cytosol)
   Genes: I6I88_RS08760 or I6I88_RS15075 or I6I88_RS03905

3. Fatty acid  CoA ligase  tetradecanoate
   ATP + CoA + Tetradecanoate (n-C14:0) => AMP + Diphosphate + Tetradecanoyl-CoA (n-C14:0CoA)  (cytosol)
   Genes: I6I88_RS13085 or I6I88_RS17255